Prephenate biosynthesis in Pseudomonas leptonychotis

Class: Metabolic intermediate biosynthesis. Proteins placed by automatic annotation (unreviewed entries).

Sub-pathway: prephenate from chorismate
Step 1 of 1: chorismate mutase (EC 5.4.99.5); prephenate dehydratase (EC 4.2.1.51). Genes: pheA (D8779_19310, A0A4T1ZUH7)
  chorismate = prephenate [RHEA:13897]
  prephenate + H(+) = 3-phenylpyruvate + CO2 + H2O [RHEA:21648]
